MapMan bin: Photosynthesis > photophosphorylation > photosystem I > assembly and maintenance > assembly factor (PSA2)
Species: Triticum dicoccoides
Database: MapMan bin assignment (PLAZA 5.0)
Identifier: 1.1.4.3.7
Parent bin: Photosynthesis > photophosphorylation > photosystem I > assembly and maintenance

Genes assigned to this bin (3):
- TRIDC2AG006090
- LOC119362016 (protein PHOTOSYSTEM I ASSEMBLY 2, chloroplastic-like)
- TRIDC2BG007340
